Pathway: Ubiquinone and other terpenoid-quinone biosynthesis - Cohnella abietis
KEGG pathway cohn00130
Organism: Cohnella abietis (Prokaryotes > Bacteria > Bacilli > Cohnella)
Projected from a reference pathway through KEGG orthologs, so not all of it need apply to this organism.
Class: Metabolism > Metabolism of cofactors and vitamins

Menaquinone biosynthesis, futalosine pathway (module M00930, partly present)
(1) Chorismate => 3-[(1-Carboxyvinyl)oxy]benzoate. Chorismate <=> 3-[(1-Carboxyvinyl)oxy]benzoate + H2O (R10666, EC 4.2.1.151). Catalysed by chorismate dehydratase: mqnA (KCTCHS21_25970).
(2) 3-[(1-Carboxyvinyl)oxy]benzoate => 6-Amino-6-deoxyfutalosine. S-Adenosyl-L-methionine + 3-[(1-Carboxyvinyl)oxy]benzoate + H2O <=> 6-Amino-6-deoxyfutalosine + L-Methionine + HCO3- (R10667, EC 2.5.1.120). Catalysed by aminodeoxyfutalosine synthase: mqnE (KCTCHS21_45070).
(3) 6-Amino-6-deoxyfutalosine => Futalosine. Reaction R10695. No gene is listed for this step.
(4) Futalosine => Dehypoxanthine futalosine. Futalosine + H2O <=> Dehypoxanthine futalosine + Hypoxanthine (R08587, EC 3.2.2.26). Catalysed by futalosine hydrolase: mqnB (KCTCHS21_47820).
(5) Dehypoxanthine futalosine => Cyclic dehypoxanthine futalosine. Dehypoxanthine futalosine + S-Adenosyl-L-methionine <=> Cyclic dehypoxanthine futalosine + 5'-Deoxyadenosine + L-Methionine (R08588, EC 1.21.98.1). Catalysed by cyclic dehypoxanthinyl futalosine synthase: mqnC (KCTCHS21_16170).
(6) Cyclic dehypoxanthine futalosine => 1,4-Dihydroxy-6-naphthoate. Cyclic dehypoxanthine futalosine <=> 1,4-Dihydroxy-6-naphthoate + Glycerone (R08589, EC 4.1.99.29). Catalysed by 5,8-dihydroxy-2-naphthoate synthase: mqnD (KCTCHS21_47830).

Further reactions
  4-Hydroxybenzoate + all-trans-Polyprenyl diphosphate => 4-Hydroxy-3-polyprenylbenzoate. all-trans-Polyprenyl diphosphate + 4-Hydroxybenzoate <=> 4-Hydroxy-3-polyprenylbenzoate + Diphosphate (R05000, EC 2.5.1.39). Catalysed by 4-hydroxybenzoate polyprenyltransferase: KCTCHS21_25950.
  2-Methoxy-6-all-trans-polyprenyl-1,4-benzoquinol => 5-Methoxy-2-methyl-3-(all-trans-polyprenyl)benzene-1,4-diol. S-Adenosyl-L-methionine + 2-Methoxy-6-all-trans-polyprenyl-1,4-benzoquinol <=> S-Adenosyl-L-homocysteine + 5-Methoxy-2-methyl-3-(all-trans-polyprenyl)benzene-1,4-diol (R09737, EC 2.1.1.201). Catalysed by demethylmenaquinone methyltransferase / 2-methoxy-6-polyprenyl-1,4-benzoquinol methylase: menG (KCTCHS21_25940).
  Demethylmenaquinol => Menaquinol. Demethylmenaquinol + S-Adenosyl-L-methionine <=> Menaquinol + S-Adenosyl-L-homocysteine (R09736, EC 2.1.1.163). Catalysed by demethylmenaquinone methyltransferase / 2-methoxy-6-polyprenyl-1,4-benzoquinol methylase: menG.
  4-Hydroxy-3-polyprenylbenzoate => 2-Polyprenylphenol. 2-Polyprenylphenol + CO2 <=> 4-Hydroxy-3-polyprenylbenzoate (R04985, EC 4.1.1.98). Catalysed by 4-hydroxy-3-polyprenylbenzoate decarboxylase: KCTCHS21_43080; flavin prenyltransferase: ubiX (KCTCHS21_25960).
  Phylloquinone => Phylloquinol. Phylloquinone + NADH + H+ <=> Phylloquinol + NAD+ (R03816, EC 1.6.5.2). Catalysed by NAD(P)H dehydrogenase (quinone): KCTCHS21_29550; NAD(P)H dehydrogenase (quinone): KCTCHS21_49370.
  Menaquinone => Menaquinol. Menaquinone + H+ + NADH <=> Menaquinol + NAD+ (R02964, EC 1.6.5.2). Catalysed by NAD(P)H dehydrogenase (quinone): KCTCHS21_29550; NAD(P)H dehydrogenase (quinone): KCTCHS21_49370.
  2-Polyprenyl-6-methoxy-1,4-benzoquinone + S-Adenosyl-L-methionine <=> 2-Polyprenyl-3-methyl-6-methoxy-1,4-benzoquinone + S-Adenosyl-L-homocysteine (R08774). Catalysed by demethylmenaquinone methyltransferase / 2-methoxy-6-polyprenyl-1,4-benzoquinol methylase: menG.
